UMP biosynthesis via salvage pathway in Anaerosolibacter carboniphilus

Class: Pyrimidine metabolism. Proteins placed by automatic annotation (unreviewed entries).

Sub-pathway: UMP from uracil
Step 1 of 1: uracil phosphoribosyltransferase (EC 2.4.2.9). Genes: upp (HNQ80_001712, A0A841KQC7)
  UMP + diphosphate = 5-phospho-alpha-D-ribose 1-diphosphate + uracil [RHEA:13017]

Sub-pathway: UMP from uridine
Step 1 of 1: uridine/cytidine kinase (EC 2.7.1.48). Genes: udk (HNQ80_000872, A0A841KMX0)
  uridine + ATP = UMP + ADP + H(+) [RHEA:16825]
  cytidine + ATP = CMP + ADP + H(+) [RHEA:24674]
